YL32 (AGStecher/OMM12-Resource): L-phenylalanine degradation II (anaerobic)
Organism: Enterocloster clostridioformis
3 reactions and 2 genes.

- 2-Oxoglutarate + L-Tryptophan <=> L-Glutamate + Indolepyruvate in the cytosol. L-Tryptophan:2-oxoglutarate aminotransferase (EC 2.6.1.1, 2.6.1.57, 2.6.1.27), encoded by QQR03154_1 or QQR03431_1.
- 2-Oxoglutarate + L-Phenylalanine <=> L-Glutamate + Phenylpyruvate in the cytosol. L-Phenylalanine:2-oxoglutarate aminotransferase (EC 2.6.1.1, 2.6.1.57, 2.6.1.27), encoded by QQR03154_1 or QQR03431_1.
- 2-Oxoglutarate + 5-Hydroxy-L-tryptophan <=> L-Glutamate + 5-Hydroxyindolepyruvate in the cytosol. 5-Hydroxy-L-tryptophan:2-oxoglutarate aminotransferase (EC 2.6.1.1, 2.6.1.57, 2.6.1.27), encoded by QQR03154_1 or QQR03431_1.

Genes: QQR03154_1, QQR03431_1